FAD biosynthesis in Tenacibaculum skagerrakense

Class: Cofactor biosynthesis. Proteins placed by automatic annotation (unreviewed entries).

Sub-pathway: FAD from FMN
Step 1 of 1: FAD synthase (EC 2.7.7.2); riboflavin kinase (EC 2.7.1.26). Genes: EV195_10789 (A0A4R2NR84)
  FMN + ATP + H(+) = FAD + diphosphate [RHEA:17237]
  riboflavin + ATP = FMN + ADP + H(+) [RHEA:14357]
